16bestgem Ectocarpus crouaniorum 2c MALE: PWY66-429
Organism: Ectocarpus crouaniorum
4 reactions and 26 genes.

1. Acetyl-CoA:carbon-dioxide ligase (ADP-forming) (ACETYL-COA-CARBOXYLTRANSFER-RXN)
   ATP + acetyl-CoA + hydrogencarbonate → ADP + phosphate + malonyl-CoA + H+  (cytosol)
   Genes: (E_crouaniorum_2c_M_contig6_15207_1) or (E_crouaniorum_2c_M_contig189_4516_1) or (E_crouaniorum_2c_M_contig22_6530_1) or (E_crouaniorum_2c_M_contig12_1982_1)

2. malonyl-ACP:[acyl-carrier-protein] transferase (MALONYL-COA-ACP-TRANSACYL-RXN)
   malonyl-CoA + a soluble [acyl-carrier protein] → CoA + a malonyl-[acp]  (cytosol)
   Genes: E_crouaniorum_2c_M_contig36_10922_1

3. Acyl-[acyl-carrier-protein]:malonyl-[acyl-carrier-protein] (3-OXOACYL-ACP-SYNTH-BASE-RXN)
   an acetyl-[acp] + a malonyl-[acp] + H+ → a soluble [acyl-carrier protein] + an acetoacetyl-[acp] + CO2  (cytosol)
   Genes: (E_crouaniorum_2c_M_contig2_5233_1 and E_crouaniorum_2c_M_contig1_70_1 and E_crouaniorum_2c_M_contig2_5360_1) or (E_crouaniorum_2c_M_contig2_5360_1) or (E_crouaniorum_2c_M_contig1_70_1) or (E_crouaniorum_2c_M_contig2_5233_1) or (E_crouaniorum_2c_M_contig1_796_1) or (E_crouaniorum_2c_M_contig11_1598_1) or (E_crouaniorum_2c_M_contig1_71_1) or (E_crouaniorum_2c_M_contig30_9569_1) or (E_crouaniorum_2c_M_contig1_797_1 and E_crouaniorum_2c_M_contig1_302_1 and E_crouaniorum_2c_M_contig13_2556_1 and E_crouaniorum_2c_M_contig13_2557_1 and E_crouaniorum_2c_M_contig13_2559_1 and E_crouaniorum_2c_M_contig12_2209_1 and E_crouaniorum_2c_M_contig43_12795_1 and E_crouaniorum_2c_M_contig13_2558_1) or (E_crouaniorum_2c_M_contig1_70_1 and E_crouaniorum_2c_M_contig2_5360_1) or (E_crouaniorum_2c_M_contig1_66_1)

4. acetyl-CoA:[acyl-carrier-protein] S-acetyltransferase (ACP-S-ACETYLTRANSFER-RXN)
   acetyl-CoA + a soluble [acyl-carrier protein] ⇌ CoA + an acetyl-[acp]  (cytosol)
   Genes: (E_crouaniorum_2c_M_contig58_15082_1) or (E_crouaniorum_2c_M_contig13_2578_1) or (E_crouaniorum_2c_M_contig28_8371_1) or (E_crouaniorum_2c_M_contig48_13502_1) or (E_crouaniorum_2c_M_contig5_13791_1)

Genes: E_crouaniorum_2c_M_contig2_5233_1, E_crouaniorum_2c_M_contig1_70_1, E_crouaniorum_2c_M_contig2_5360_1, E_crouaniorum_2c_M_contig1_796_1, E_crouaniorum_2c_M_contig11_1598_1, E_crouaniorum_2c_M_contig1_71_1, E_crouaniorum_2c_M_contig30_9569_1, E_crouaniorum_2c_M_contig1_797_1, E_crouaniorum_2c_M_contig1_302_1, E_crouaniorum_2c_M_contig13_2556_1, E_crouaniorum_2c_M_contig13_2557_1, E_crouaniorum_2c_M_contig13_2559_1, E_crouaniorum_2c_M_contig12_2209_1, E_crouaniorum_2c_M_contig43_12795_1, E_crouaniorum_2c_M_contig13_2558_1, E_crouaniorum_2c_M_contig1_66_1, E_crouaniorum_2c_M_contig6_15207_1, E_crouaniorum_2c_M_contig189_4516_1, E_crouaniorum_2c_M_contig22_6530_1, E_crouaniorum_2c_M_contig12_1982_1, E_crouaniorum_2c_M_contig58_15082_1, E_crouaniorum_2c_M_contig13_2578_1, E_crouaniorum_2c_M_contig28_8371_1, E_crouaniorum_2c_M_contig48_13502_1, E_crouaniorum_2c_M_contig5_13791_1, E_crouaniorum_2c_M_contig36_10922_1